A KEGG organism pathway
Organism: Sphingomicrobium maritimum (Prokaryotes > Bacteria > Alphaproteobacteria > Sphingomicrobium)
The steps and any description are KEGG's general ones. This genome's genes are matched to them by orthology.
Only part of this genome's gene assignments is listed here.

## Genes
* WJT74_10155: AMP-dependent synthetase/ligase [K01897; EC 6.2.1.3]

This pathway is Peroxisome - Sphingomicrobium maritimum.
KEGG pathway smat04146
Class: Cellular Processes > Transport and catabolism

Peroxisomes are essential organelles that play a key role in redox signalling and lipid homeostasis. They contribute to many crucial metabolic processes such as fatty acid oxidation, biosynthesis of ether lipids and free radical detoxification. The biogenesis of peroxisomes starts with the early peroxins PEX3, PEX16 and PEX19 and proceeds via several steps. The import of membrane proteins into peroxisomes needs PEX19 for recognition, targeting and insertion via docking at PEX3. Matrix proteins in the cytosol are recognized by peroxisomal targeting signals (PTS) and transported to the docking complex at the peroxisomal membrane. Peroxisomes' deficiencies lead to severe and often fatal inherited peroxisomal disorders (PD). PDs are usually classified in two groups. The first group is disorders of peroxisome biogenesis which include Zellweger syndrome, and the second group is single peroxisomal enzyme deficiencies.
